Reactions with no subsystem in Flavobacterium frigidarium
Subsystem of Flavobacterium_frigidarium_A3_bc50_testmultiplegenomes (TheMEMOLab/SalmonMicrobialGenomeAtlas_SMGA), a genome-scale metabolic model of Flavobacterium frigidarium. It holds 17 reactions and 40 genes.

1. arsenate reductase (ASR), EC 1.20.4.1
   arsenate + 2 Reduced glutathione → arsenite + Oxidized glutathione + H2O  (cytosol)
   Genes: Flavobacterium_frigidarium_A3_bc50__testmultiplegenomes.RAST.CDS.28

2. ATP synthase (four protons for one ATP) (ATPS4r), EC 3.6.3.14
   ADP [cytosol] + 4 H+ [extracellular space] + phosphate [cytosol] ⇌ ATP [cytosol] + H2O [cytosol] + 3 H+ [cytosol]
   Genes: Flavobacterium_frigidarium_A3_bc50__testmultiplegenomes.RAST.CDS.125 or Flavobacterium_frigidarium_A3_bc50__testmultiplegenomes.RAST.CDS.126 or (Flavobacterium_frigidarium_A3_bc50__testmultiplegenomes.RAST.CDS.312 and Flavobacterium_frigidarium_A3_bc50__testmultiplegenomes.RAST.CDS.123 and Flavobacterium_frigidarium_A3_bc50__testmultiplegenomes.RAST.CDS.122 and Flavobacterium_frigidarium_A3_bc50__testmultiplegenomes.RAST.CDS.311 and Flavobacterium_frigidarium_A3_bc50__testmultiplegenomes.RAST.CDS.124) or Flavobacterium_frigidarium_A3_bc50__testmultiplegenomes.RAST.CDS.127

3. cytochrome-c oxidase (2 protons) (CYO1b)
   2 Ferrocytochrome C + 2 H+ + 0.5 O2 → 2 Ferricytochrome c + H2O  (cytosol)
   Genes: Flavobacterium_frigidarium_A3_bc50__testmultiplegenomes.RAST.CDS.3046 or Flavobacterium_frigidarium_A3_bc50__testmultiplegenomes.RAST.CDS.3047 or Flavobacterium_frigidarium_A3_bc50__testmultiplegenomes.RAST.CDS.3030 or Flavobacterium_frigidarium_A3_bc50__testmultiplegenomes.RAST.CDS.3029

4. cytochrome oxidase bd (ubiquinol-8: 2 protons) (CYTBD)
   2 H+ [cytosol] + 0.5 O2 [cytosol] + Ubiquinol-8 [cytosol] → H2O [cytosol] + 2 H+ [extracellular space] + Ubiquinone-8 [cytosol]
   Genes: (Flavobacterium_frigidarium_A3_bc50__testmultiplegenomes.RAST.CDS.2250 and Flavobacterium_frigidarium_A3_bc50__testmultiplegenomes.RAST.CDS.2251) or Flavobacterium_frigidarium_A3_bc50__testmultiplegenomes.RAST.CDS.3283

5. hydrogenase (ubiquinone-8: 2 protons) (HYD1)
   Hydrogen [cytosol] + 2 H+ [cytosol] + Ubiquinone-8 [cytosol] → 2 H+ [extracellular space] + Ubiquinol-8 [cytosol]
   Genes: Flavobacterium_frigidarium_A3_bc50__testmultiplegenomes.RAST.CDS.2251

6. NADH dehydrogenase (ubiquinone-8 ) (NADH5)
   H+ + NADH + Ubiquinone-8 → NAD+ + Ubiquinol-8  (cytosol)
   Genes: (Flavobacterium_frigidarium_A3_bc50__testmultiplegenomes.RAST.CDS.2569 or Flavobacterium_frigidarium_A3_bc50__testmultiplegenomes.RAST.CDS.1819) or Flavobacterium_frigidarium_A3_bc50__testmultiplegenomes.RAST.CDS.799 or Flavobacterium_frigidarium_A3_bc50__testmultiplegenomes.RAST.CDS.2284

7. NADH dehydrogenase (ubiquinone-8 & 3.5 protons) (NADH6), EC 1.6.5.3
   4.5 H+ [cytosol] + NADH [cytosol] + Ubiquinone-8 [cytosol] → 3.5 H+ [extracellular space] + NAD+ [cytosol] + Ubiquinol-8 [cytosol]
   Genes: Flavobacterium_frigidarium_A3_bc50__testmultiplegenomes.RAST.CDS.339 and Flavobacterium_frigidarium_A3_bc50__testmultiplegenomes.RAST.CDS.341 and Flavobacterium_frigidarium_A3_bc50__testmultiplegenomes.RAST.CDS.334 and Flavobacterium_frigidarium_A3_bc50__testmultiplegenomes.RAST.CDS.335 and Flavobacterium_frigidarium_A3_bc50__testmultiplegenomes.RAST.CDS.330 and Flavobacterium_frigidarium_A3_bc50__testmultiplegenomes.RAST.CDS.338 and Flavobacterium_frigidarium_A3_bc50__testmultiplegenomes.RAST.CDS.331 and Flavobacterium_frigidarium_A3_bc50__testmultiplegenomes.RAST.CDS.337 and Flavobacterium_frigidarium_A3_bc50__testmultiplegenomes.RAST.CDS.342 and Flavobacterium_frigidarium_A3_bc50__testmultiplegenomes.RAST.CDS.340 and Flavobacterium_frigidarium_A3_bc50__testmultiplegenomes.RAST.CDS.336 and Flavobacterium_frigidarium_A3_bc50__testmultiplegenomes.RAST.CDS.333 and Flavobacterium_frigidarium_A3_bc50__testmultiplegenomes.RAST.CDS.332 and Flavobacterium_frigidarium_A3_bc50__testmultiplegenomes.RAST.CDS.343

8. NADH dehydrogenase (demethylmenaquinone-8 & 0 protons) (NADH9)
   2-Demethylmenaquinone 8 + H+ + NADH → 2-Demethylmenaquinol 8 + NAD+  (cytosol)
   Genes: Flavobacterium_frigidarium_A3_bc50__testmultiplegenomes.RAST.CDS.1819 or Flavobacterium_frigidarium_A3_bc50__testmultiplegenomes.RAST.CDS.2569

9. Nitrate reductase (Ubiquinol-8) (NO3R1)
   2 H+ [cytosol] + Nitrate [cytosol] + Ubiquinol-8 [cytosol] → H2O [cytosol] + 2 H+ [extracellular space] + Nitrite [cytosol] + Ubiquinone-8 [cytosol]
   Genes: Flavobacterium_frigidarium_A3_bc50__testmultiplegenomes.RAST.CDS.1182

10. nitrite Reductase (NADH) (NTRIR2x), EC 1.7.1.15, 1.7.1.4
   5 H+ + 3 NADH + Nitrite → 2 H2O + 3 NAD+ + Ammonium  (cytosol)
   Genes: Flavobacterium_frigidarium_A3_bc50__testmultiplegenomes.RAST.CDS.1221 or (Flavobacterium_frigidarium_A3_bc50__testmultiplegenomes.RAST.CDS.1191 and Flavobacterium_frigidarium_A3_bc50__testmultiplegenomes.RAST.CDS.1182 and Flavobacterium_frigidarium_A3_bc50__testmultiplegenomes.RAST.CDS.1190)

11. Nitrite reductase (NADP) (NTRIR2y), EC 1.7.1.4
   5 H+ + 3 NADPH + Nitrite → 2 H2O + 3 NADP+ + Ammonium  (cytosol)
   Genes: Flavobacterium_frigidarium_A3_bc50__testmultiplegenomes.RAST.CDS.1190 or Flavobacterium_frigidarium_A3_bc50__testmultiplegenomes.RAST.CDS.1221 or Flavobacterium_frigidarium_A3_bc50__testmultiplegenomes.RAST.CDS.1191

12. polyphosphate kinase (PPK2)
   ATP + Diphosphate → ADP + triphosphate(5-)  (cytosol)
   Genes: Flavobacterium_frigidarium_A3_bc50__testmultiplegenomes.RAST.CDS.2216 or Flavobacterium_frigidarium_A3_bc50__testmultiplegenomes.RAST.CDS.419

13. polyphosphate kinase (PPKr)
   ATP + phosphate ⇌ ADP + Diphosphate  (cytosol)
   Genes: Flavobacterium_frigidarium_A3_bc50__testmultiplegenomes.RAST.CDS.419 or Flavobacterium_frigidarium_A3_bc50__testmultiplegenomes.RAST.CDS.2216

14. cytochrome oxidase bd (menaquinol-8: 2 protons) (CYTBD2)
   2 H+ [cytosol] + Menaquinol 8 [cytosol] + 0.5 O2 [cytosol] → H2O [cytosol] + 2 H+ [extracellular space] + Menaquinone 8 [cytosol]
   Genes: Flavobacterium_frigidarium_A3_bc50__testmultiplegenomes.RAST.CDS.3283 or Flavobacterium_frigidarium_A3_bc50__testmultiplegenomes.RAST.CDS.2250 or Flavobacterium_frigidarium_A3_bc50__testmultiplegenomes.RAST.CDS.2251

15. NADH dehydrogenase (menaquinone-8 & 0 protons) (NADH10)
   H+ + Menaquinone 8 + NADH → Menaquinol 8 + NAD+  (cytosol)
   Genes: Flavobacterium_frigidarium_A3_bc50__testmultiplegenomes.RAST.CDS.1819 or Flavobacterium_frigidarium_A3_bc50__testmultiplegenomes.RAST.CDS.2569

16. Nitrate reductase (Menaquinol-8) (NO3R2)
   2 H+ [cytosol] + Menaquinol 8 [cytosol] + Nitrate [cytosol] → H2O [cytosol] + 2 H+ [extracellular space] + Menaquinone 8 [cytosol] + Nitrite [cytosol]
   Genes: Flavobacterium_frigidarium_A3_bc50__testmultiplegenomes.RAST.CDS.1182 or Flavobacterium_frigidarium_A3_bc50__testmultiplegenomes.RAST.CDS.1191

17. bio1
   0.00280616 10-Formyltetrahydrofolate + 0.00280616 2-Demethylmenaquinone 8 + 0.00280616 5-Methyltetrahydrofolate + 0.00280616 acyl carrier protein + 0.0250106 Peptidoglycan polymer (n subunits) + 0.00280616 Adenosylcobalamin + 0.427934 L-alanine + 0.00280616 S-Adenosyl-L-methionine + 0.246697 L-arginine + 0.200831 L-asparagine + 0.200831 L-aspartate + 40.1102 ATP + 0.00280616 Biotin + 0.00280616 calcium(2+) + 0.00280616 Chloride + 0.0311453 cardiolipin (tetraoctadecanoyl, n-C18:0) + 0.00280616 CoA + 0.00280616 Co2+ + 0.0250106 core oligosaccharide lipid A + 0.0841036 CTP + 0.00280616 Cu2+ + 0.0761465 L-cysteine + 0.0210866 dATP + 0.0109599 dCTP + 0.0109599 dGTP + DNA replication + 0.0210866 dTTP + 0.00280616 FAD + 0.00280616 Fe2+ + 0.00280616 Fe3+ + 0.00280616 FMN + 0.219088 L-glutamine + 0.219088 L-glutamate + 0.50987 Glycine + 0.00280616 Reduced glutathione + 0.135407 GTP + 35.5403 H2O + 0.0792636 L-histidine + 0.241799 L-isoleucine + 0.00280616 potassium + 0.375389 L-leucine + 0.285438 L-lysine + 0.127801 L-methionine + 0.00280616 magnesium + 0.00280616 Mn2+ + 0.00280616 Menaquinone 8 + 0.00280616 NAD+ + 0.00280616 NADP+ + 0.0311453 phosphatidylethanolamine (dioctadecanoyl, n-C18:0) + 0.0311453 Phosphatidylglycerol (dioctadecanoyl, n-C18:0) + 0.154519 L-phenylalanine + 0.00280616 Protoheme + 0.184355 L-proline + Protein biosynthesis + 0.00280616 Putrescine + 0.00280616 Pyridoxal 5-phosphate + 0.00280616 Ubiquinone-8 + 0.00280616 Riboflavin + RNA transcription + 0.179456 L-serine + 0.00280616 Siroheme + 0.00280616 sulfate + 0.00280616 Spermidine + 0.00280616 5,6,7,8-Tetrahydrofolate + 0.00280616 Thiamine diphosphate + 0.211073 L-threonine + 0.0472019 L-tryptophan + 0.120677 L-tyrosine + 0.00280616 UDP-N-acetyl-alpha-D-glucosamine(2-) + 0.0250106 Undecaprenyl diphosphate + 0.0908319 UTP + 0.352233 L-valine + 0.00280616 Zinc → 0.0250106 Peptidoglycan polymer (n-1 subunits) + 40 ADP + 0.00280616 apoprotein + Produced biomass + 0.00280616 Cobinamide + 0.00280616 5,6-Dimethylbenzimidazole + 40 H+ + 39.9972 phosphate + 0.484611 Diphosphate  (cytosol)

Genes: Flavobacterium_frigidarium_A3_bc50__testmultiplegenomes.RAST.CDS.28, Flavobacterium_frigidarium_A3_bc50__testmultiplegenomes.RAST.CDS.125, Flavobacterium_frigidarium_A3_bc50__testmultiplegenomes.RAST.CDS.126, Flavobacterium_frigidarium_A3_bc50__testmultiplegenomes.RAST.CDS.312, Flavobacterium_frigidarium_A3_bc50__testmultiplegenomes.RAST.CDS.123, Flavobacterium_frigidarium_A3_bc50__testmultiplegenomes.RAST.CDS.122, Flavobacterium_frigidarium_A3_bc50__testmultiplegenomes.RAST.CDS.311, Flavobacterium_frigidarium_A3_bc50__testmultiplegenomes.RAST.CDS.124, Flavobacterium_frigidarium_A3_bc50__testmultiplegenomes.RAST.CDS.127, Flavobacterium_frigidarium_A3_bc50__testmultiplegenomes.RAST.CDS.3046, Flavobacterium_frigidarium_A3_bc50__testmultiplegenomes.RAST.CDS.3047, Flavobacterium_frigidarium_A3_bc50__testmultiplegenomes.RAST.CDS.3030, Flavobacterium_frigidarium_A3_bc50__testmultiplegenomes.RAST.CDS.3029, Flavobacterium_frigidarium_A3_bc50__testmultiplegenomes.RAST.CDS.2250, Flavobacterium_frigidarium_A3_bc50__testmultiplegenomes.RAST.CDS.2251, Flavobacterium_frigidarium_A3_bc50__testmultiplegenomes.RAST.CDS.3283, Flavobacterium_frigidarium_A3_bc50__testmultiplegenomes.RAST.CDS.1819, Flavobacterium_frigidarium_A3_bc50__testmultiplegenomes.RAST.CDS.2569, Flavobacterium_frigidarium_A3_bc50__testmultiplegenomes.RAST.CDS.799, Flavobacterium_frigidarium_A3_bc50__testmultiplegenomes.RAST.CDS.2284, Flavobacterium_frigidarium_A3_bc50__testmultiplegenomes.RAST.CDS.339, Flavobacterium_frigidarium_A3_bc50__testmultiplegenomes.RAST.CDS.341, Flavobacterium_frigidarium_A3_bc50__testmultiplegenomes.RAST.CDS.334, Flavobacterium_frigidarium_A3_bc50__testmultiplegenomes.RAST.CDS.335, Flavobacterium_frigidarium_A3_bc50__testmultiplegenomes.RAST.CDS.330, Flavobacterium_frigidarium_A3_bc50__testmultiplegenomes.RAST.CDS.338, Flavobacterium_frigidarium_A3_bc50__testmultiplegenomes.RAST.CDS.331, Flavobacterium_frigidarium_A3_bc50__testmultiplegenomes.RAST.CDS.337, Flavobacterium_frigidarium_A3_bc50__testmultiplegenomes.RAST.CDS.342, Flavobacterium_frigidarium_A3_bc50__testmultiplegenomes.RAST.CDS.340, Flavobacterium_frigidarium_A3_bc50__testmultiplegenomes.RAST.CDS.336, Flavobacterium_frigidarium_A3_bc50__testmultiplegenomes.RAST.CDS.333, Flavobacterium_frigidarium_A3_bc50__testmultiplegenomes.RAST.CDS.332, Flavobacterium_frigidarium_A3_bc50__testmultiplegenomes.RAST.CDS.343, Flavobacterium_frigidarium_A3_bc50__testmultiplegenomes.RAST.CDS.1182, Flavobacterium_frigidarium_A3_bc50__testmultiplegenomes.RAST.CDS.1191, Flavobacterium_frigidarium_A3_bc50__testmultiplegenomes.RAST.CDS.1221, Flavobacterium_frigidarium_A3_bc50__testmultiplegenomes.RAST.CDS.1190, Flavobacterium_frigidarium_A3_bc50__testmultiplegenomes.RAST.CDS.2216, Flavobacterium_frigidarium_A3_bc50__testmultiplegenomes.RAST.CDS.419